Thiamine diphosphate biosynthesis in Granulicatella adiacens ATCC 49175

Class: Cofactor biosynthesis. Proteins placed by automatic annotation (unreviewed entries).

Member: tRNA uracil 4-sulfurtransferase (EC 2.8.1.4). Genes: thiI (HMPREF0444_0505, C8NF10)
  [ThiI sulfur-carrier protein]-S-sulfanyl-L-cysteine + a uridine in tRNA + 2 reduced [2Fe-2S]-[ferredoxin] + ATP + H(+) = [ThiI sulfur-carrier protein]-L-cysteine + a 4-thiouridine in tRNA + 2 oxidized [2Fe-2S]-[ferredoxin] + AMP + diphosphate [RHEA:24176]
  [ThiS sulfur-carrier protein]-C-terminal Gly-Gly-AMP + S-sulfanyl-L-cysteinyl-[cysteine desulfurase] + AH2 = [ThiS sulfur-carrier protein]-C-terminal-Gly-aminoethanethioate + L-cysteinyl-[cysteine desulfurase] + A + AMP + 2 H(+) [RHEA:43340]
